Gut microbiome atlas model msp_0370: Glyoxylate and dicarboxylate metabolism
Organism: Anaeromassilibacillus sp. Marseille-P3371 / Clostridia bacterium UC5.1-1E11 (metagenomic species pangenome msp_0370)
13 reactions.
The model file names no subsystems; reactions are grouped by the subsystem or pathway that their identifiers have in BiGG, VMH, KEGG or MetaCyc, so a group may be only a fragment of its pathway.

- 2 H2O2 => 2 H2O + O2 in the cytosol. hydrogen-peroxide:hydrogen-peroxide oxidoreductase (EC 1.11.1.6), no gene assigned.
- NAD + Formate => NADH + CO2 in the cytosol. Formate:NAD+ oxidoreductase (EC 1.2.1.2), no gene assigned.
- NAD + Glycine + Tetrahydrofolate <=> NADH + CO2 + NH3 + 5-10-Methylenetetrahydrofolate in the cytosol. glycine synthase (EC 2.1.2.10), no gene assigned.
- Hydroxypyruvate <=> Tartronate semialdehyde in the cytosol. Hydroxypyruvate ketol-isomerase (EC 5.3.1.22), no gene assigned.
- NADH + H+ + Tartronate semialdehyde => NAD + Glycerate in the cytosol. (R)-Glycerate:NAD+ oxidoreductase (EC 1.1.1.60), no gene assigned.
- NADPH + H+ + Tartronate semialdehyde => NADP + Glycerate in the cytosol. (R)-Glycerate:NADP+ oxidoreductase (EC 1.1.1.60), no gene assigned.
- NAD + 1,2-Ethanediol <=> NADH + H+ + Glycolaldehyde in the cytosol. Glycol:NAD+ oxidoreductase (EC 1.1.1.77), no gene assigned.
- NADH + H+ + Oxaloglycolate => NAD + meso-Tartrate in the cytosol. meso-Tartaric acid:NAD+ oxidoreductase (EC 1.1.1.93), no gene assigned.
- O2 + D-Ribulose 1,5-bisphosphate => 2 H+ + 3-Phosphoglycerate + 2-Phosphoglycolate in the cytosol. D-Ribulose 1,5-bisphosphate carboxy-lyase (dimerizing) (EC 4.1.1.39), no gene assigned.
- H2O + 2-Phosphoglycolate => Phosphate + H+ + Glycolate in the cytosol. 2-Phosphoglycolate phosphohydrolase (EC 3.1.3.18), no gene assigned.
- O2 + Glycolate => H2O2 + Glyoxalate in the cytosol. (S)-2-Hydroxy-acid:oxygen 2-oxidoreductase (EC 1.1.3.15), no gene assigned.
- NADPH + Glyoxalate + H+ => NADP + Glycolate in the cytosol. Glycolate:NADP+ oxidoreductase (EC 1.1.1.79, 1.1.1.26), no gene assigned.
- NADH + H+ + Oxaloglycolate => NAD + Tartrate in the cytosol. tartrate dehydrogenase (EC 1.1.1.93), no gene assigned.